Lipid metabolism > glycerolipid metabolism > glycerolipid degradation > phospholipase activities > phospholipase D activities > phospholipase D (PLD-delta)
Oryza sativa Japonica Group, MapMan bin assignment (MapMan store resource 541)

Identifier: 5.2.10.2.4.3
Parent bin: Lipid metabolism > glycerolipid metabolism > glycerolipid degradation > phospholipase activities > phospholipase D activities

Genes assigned to this bin (3):
- LOC4334732 (phospholipase D delta)
- LOC4342872 (phospholipase D delta)
- LOC4347745 (phospholipase D delta)
